Cell wall organisation > cutin and suberin > cuticular lipid formation > alkane-forming pathway > CER1-CER3 alkane-forming complex
Allium sativum, MapMan bin assignment (PLAZA 5.0)

Identifier: 21.9.1.7.1
Parent bin: Cell wall organisation > cutin and suberin > cuticular lipid formation > alkane-forming pathway
Child terms with annotated genes: Cell wall organisation > cutin and suberin > cuticular lipid formation > alkane-forming pathway > CER1-CER3 alkane-forming complex > aldehyde decarbonylase component CER1 (6); Cell wall organisation > cutin and suberin > cuticular lipid formation > alkane-forming pathway > CER1-CER3 alkane-forming complex > aldehyde-generating component CER3 (7); Cell wall organisation > cutin and suberin > cuticular lipid formation > alkane-forming pathway > CER1-CER3 alkane-forming complex > electron supply module (17)

Cell wall organisation > cutin and suberin > cuticular lipid formation > alkane-forming pathway > CER1-CER3 alkane-forming complex > aldehyde decarbonylase component CER1 (6):
- Asa5G03252
- Asa5G05605
- Asa7G01685
- Asa7G01687
- Asa7G01702
- Asa7G01705

Cell wall organisation > cutin and suberin > cuticular lipid formation > alkane-forming pathway > CER1-CER3 alkane-forming complex > aldehyde-generating component CER3 (7):
- Asa6G06015
- Asa8G02606
- Asa3G02933
- Asa7G00989
- Asa3G04859
- Asa5G02298
- Asa5G01109

Cell wall organisation > cutin and suberin > cuticular lipid formation > alkane-forming pathway > CER1-CER3 alkane-forming complex > electron supply module (17):
- Asa1G02294
- Asa1G02298
- Asa1G04547
- Asa2G00400
- Asa3G00069
- Asa4G01777
- Asa4G02596
- Asa4G03370
- Asa4G04587
- Asa5G05280
- Asa6G00751
- Asa6G06828
- Asa7G02222
- Asa7G02856
- Asa7G02928
- Asa7G04515
- Asa8G04413
